1,6-anhydro-N-acetylmuramate degradation in Aquirhabdus parva

Class: Amino-sugar metabolism. Proteins placed by automatic annotation (unreviewed entries).

Member: anhydro-N-acetylmuramic acid kinase (EC 2.7.1.170). Genes: anmK (HYN46_16500, A0A345PAI5)
  1,6-anhydro-N-acetyl-beta-muramate + ATP + H2O = N-acetyl-D-muramate 6-phosphate + ADP + H(+) [RHEA:24952]
